Organism: Zea mays CML322
Source: MaizeGDB_E2P2_CML322 E2P2 pathway table (computationally predicted pathway/genome database)

Steps:
1. urate + NADH + H+ + dioxygen => (S)-5-hydroxyisourate + NAD+ + H2O (EC 1.14.13.113)
   enzyme: FAD-dependent urate hydroxylase, encoded by Zm00025ab253980, Zm00025ab254000, Zm00025ab254010, Zm00025ab418970, Zm00025ab418980, Zm00025ab439450
2. (S)-5-hydroxyisourate + H2O => (S)-2-oxo-4-hydroxy-4-carboxy-5-ureidoimidazoline + H+ (EC 3.5.2.17)
   enzyme: hydroxyisourate hydrolase, encoded by Zm00025ab407570
3. H+ + (S)-2-oxo-4-hydroxy-4-carboxy-5-ureidoimidazoline => (S)-(+)-allantoin + CO2 (EC 4.1.1.97)
   enzyme: 2-oxo-4-hydroxy-4-carboxy-5-ureidoimidazoline decarboxylase, encoded by Zm00025ab407570

Genes (7): Zm00025ab253980, Zm00025ab254000, Zm00025ab254010, Zm00025ab418970, Zm00025ab418980, Zm00025ab439450, Zm00025ab407570

Pathway name: urate conversion to allantoin II

Identifier: PWY-7394
Pathway class: Urate Degradation
Linked pathways: (S)-(+)-allantoin -> Allantoin Degradation
Evidence in the reference record: computational

Summary (from the reference record of this pathway):
Summary from MetaCyc:

The purine degradation pathway plays an important role in nitrogen metabolism in most organisms. The final product of de novo purine biosynthesis, IMP, is degraded through sequential enzymatic steps into urate, which contains a high level of nitrogen [PMID 11891236] (see purine nucleotides degradation II (aerobic)). In most organisms, including some bacteria, plants, and certain animals, urate is metabolized via a common pathway, producing the stereospecific form (S)-(+)-allantoin as the final product [PMID 16317038]. Some organisms that are not able to degrade urate include humans, apes, birds and reptiles [PMID 16462750].

It has previously been thought that allantoin is formed from urate in a single step, catalyzed by urate oxidase. However, it is now established that the process involves three different enzymes [PMID 16462750]. In the first step of the pathway urate is oxidized to (S)-5-hydroxyisourate. There are four analogous types of urate hydroxylase enzymes, all of which hydroxylate urate to (S)-5-hydroxyisourate. The first type, encoded by the G-10284 gene, was discovered in Glycine max [PMID 16593585]. The other three types are represented by the HpxO from Klebsiella pneumoniae [PMID 19260710], HpyO from Xanthomonas campestris [PMID 23760935], and PuuD from Agrobacterium tumefaciens [PMID 26349049].

(S)-5-hydroxyisourate is relatively unstable, and indeed decomposes in vitro to yield allantoin. However, this spontaneous reaction is unlikely to be physiologically relevant, because spontaneous decomposition yields racemic allantoin, while organisms contain mostly the (S)-(+)-allantoin enantiomer.

An enzyme that catalyzes the hydrolysis of the N1-C6 bond of (S)-5-hydroxyisourate, forming (S)-2-oxo-4-hydroxy-4-carboxy-5-ureidoimidazoline, has been discovered and isolated from Glycine max [PMID 10567345]. An enzyme that catalyzes the decarboxylation of (S)-2-oxo-4-hydroxy-4-carboxy-5-ureidoimidazoline to (S)-(+)-allantoin was first discovered in mouse [PMID 16462750] and eventually purified from Klebsiella pneumoniae [PMID 20826786].
